Methionine salvage pathway

Organism: Danio rerio
Source: Reactome R-DRE-1237112; GO: L-methionine salvage (GO:0071267)

Inferred computationally, by protein orthology, from the curated human pathway; names of forms and residue numbers follow that pathway's proteins.

Parent pathway: Sulfur amino acid metabolism

Evidence (PubMed): 18625006, 19946895

Steps, following the curated links (steps without a link are placed after those that make their inputs):

(1) MTA is cleaved and phosphorylated
Equation: MTAD + Pi -> Ade + MTRIBP
Compartment: cytosol
Catalyst: MTAP trimer, S-methyl-5-thioadenosine phosphorylase activity (EC 2.4.2.28)
Where:
  MTAD = 5'-S-methyl-5'-thioadenosine
  Ade = adenine
  MTRIBP = S-methyl-5-thio-alpha-D-ribose 1-phosphate(2-)
  MTAP trimer = complex of 3 MTAP
Evidence (PubMed): 6785752, 3091600, 22464254
Follows, from another pathway: Putrescine + dc-Adenosyl methionine => Spermidine + 5'-methylthioadenosine (in Metabolism of polyamines); dc-Adenosyl methionine + Spermidine => Spermine + 5'-methylthioadenosine (in Metabolism of polyamines)
Next: step 2

(2) Methylthio-ribose-P => Methylthio-ribulose-P
Equation: MTRIBP -> MTRIBUP
Compartment: cytosol
Catalyst: MRI1, S-methyl-5-thioribose-1-phosphate isomerase activity (EC 5.3.1.23)
Where:
  MTRIBUP = S-methyl-5-thio-D-ribulose 1-phosphate(2-)
Evidence (PubMed): 19620624

(3) Methylthio-ribulose-P => Methylthio-ribose-P
Equation: MTRIBUP -> MTRIBP
Compartment: cytosol
Catalyst: MRI1, S-methyl-5-thioribose-1-phosphate isomerase activity (EC 5.3.1.23)
Evidence (PubMed): 19620624

(4) Acireductone is created
Equation: 2,3-DMPP + H2O -> Pi + Acireductone
Compartment: cytosol
Catalyst: E1:Mg++, acireductone synthase activity (EC 3.1.3.77)
Where:
  2,3-DMPP = 5-(methylsulfanyl)-2,3-dioxopentyl phosphate(2-)
  Acireductone = 1,2-dihydroxy-5-(methylthio)pent-1-en-3-one
  E1:Mg++ = complex of ENOPH1, Mg2+
Evidence (PubMed): 15843022
Next: step 5

(5) Acireductone is oxidized to MOB
Equation: Acireductone + O2 -> 4MTOBUTA + 2 H+ + HCOOH
Compartment: cytosol
Catalyst: ARD:Fe++, acireductone dioxygenase [iron(II)-requiring] activity (EC 1.13.11.54)
Where:
  4MTOBUTA = 4-methylthio-2-oxobutanoate
  HCOOH = formate
  ARD:Fe++ = complex of ADI1, Fe2+
Evidence (PubMed): 17786183

Members (4): adi1, enoph1, mri1, mtap